A KEGG organism pathway
Organism: Colossoma macropomum (tambaqui) (Eukaryotes > Animals > Fishes > Characiformes)
The steps and any description are KEGG's general ones. This genome's genes are matched to them by orthology.

Reactions:
* D-Glucose => D-Glucose 6-phosphate. ATP + D-Glucose <=> ADP + D-Glucose 6-phosphate (R00299, EC 2.7.1.1, 2.7.1.2). Catalysed by hexokinase: hk1 (118810584), hkdc1 (118810585), hk2 (118826948); glucokinase: gck (118813216).

Compounds on the reference map, across all species:
L-Glutamate; UDP-glucose; D-Glucose; UDP-N-acetyl-alpha-D-glucosamine; D-Glucose 6-phosphate; Acyl-carrier protein; Tobramycin; Kanamycin B; Paromomycin; Gentamicin C1a; Neamine; Apramycin; Neomycin B; Paromamine; Ribostamycin; Kanamycin A; Kanamycin C; Gentamicin A; Gentamicin C2; 2-Deoxystreptamine; Gentamicin C1; UDP-3-ketoglucose; UDP-kanosamine; Neomycin C; 2-Deoxy-scyllo-inosose; 2-Deoxy-scyllo-inosamine; 3-Amino-2,3-dideoxy-scyllo-inosose; 2'-N-Acetylparomamine; 6'-Dehydro-6'-oxoparomamine; Xylostasin; Butirosin A; Butirosin B; 2'''-N-Acetyl-6'''-deamino-6'''-hydroxyneomycin C; 6'''-Deamino-6'''-hydroxyneomycin C; 6'''-Deamino-6'''-oxoneomycin C; Gentamicin A2; Gentamicin X2; Antibiotic G-418; Antibiotic JI-20A; Antibiotic JI-20B; Gentamicin C2b; Lividomycin A; Paromomycin II; Oxyapramycin; Nebramycin factor 4; Nebramycin 5'; 5-Ribosylparomamine; Lividomycin B; 5''-Phosphoribostamycin; gamma-L-Glutamyl-butirosin B; gamma-L-Glutamyl-[acp]; 4-Aminobutyryl-[acp]; 4-(gamma-L-Glutamylamino)butanoyl-[acp]; 4-(gamma-L-Glutamylamino)-(2S)-2-hydroxybutanoyl-[acp]; 2'-Deamino-2'-hydroxyneamine; 2'-Deamino-2'-hydroxy-6'-dehydroparomamine; 2'-Deamino-2'-hydroxyparomamine; 2'-Dehydrokanamycin A; Kanamycin X; 6''-O-Carbamoylkanamycin A; 3''-Oxoribostamycin; 6'-Oxokanamycin X; 6'-Oxokanamycin C; Kanamycin D; 3''-Deamino-3''-hydroxykanamycin B; Lividamine; 6'-Oxolividamine; 4'-Oxolividamine; 4'-Oxonebramine; Nebramine; 5''-Phosphoribosylparomamine; 2'''-N-Acetyl-6'''-deamino-6'''-hydroxyparomomycin II; 6'''-Deamino-6'''-hydroxyparomomycin II; 6'''-Deamino-6'''-oxoparomomycin II; 5'''-epi-Lividomycin B; 3''-Oxogentamicin A2; 3''-Amino-3''-deoxygentamicin A2; 6'-Oxogentamicin X2; 6'-Oxo-G418; Antibiotic JI-20Ba; Gentamicin C2a

Name of this pathway: Neomycin, kanamycin and gentamicin biosynthesis - Colossoma macropomum (tambaqui)
KEGG pathway cmao00524
Class: Metabolism > Biosynthesis of other secondary metabolites

Drugs:
* Tobramycin (JP18/USP); Apramycin (USAN/INN); Framycetin (INN); Paromomycin (INN); Bekanamycin (INN); Micronomicin (DCF); Ribostamycin (INN)

Related pathways:
* Amino sugar and nucleotide sugar metabolism
